Organism: Bifidobacterium bombi DSM 19703. Proteins placed by automatic annotation (unreviewed entries).

Member: UDP-glucose--hexose-1-phosphate uridylyltransferase (EC 2.7.7.12). Genes: galT (BBOMB_1250, A0A086BPH9)
  alpha-D-galactose 1-phosphate + UDP-alpha-D-glucose = alpha-D-glucose 1-phosphate + UDP-alpha-D-galactose [RHEA:13989]
Member: UDP-glucose 4-epimerase (EC 5.1.3.2). Genes: BBOMB_1495 (A0A086BNW5)
  UDP-alpha-D-glucose = UDP-alpha-D-galactose [RHEA:22168]
Other members. Genes: BBOMB_0302 (A0A080N2E7)

Pathway: galactose metabolism (carbohydrate metabolism) in Bifidobacterium bombi DSM 19703.
